# IL12B
Organism: Macaca mulatta
Protein name: Interleukin-12 subunit beta

Receptors in cell-cell communication lists:
1. IL12RB1: listed by ConnectomeDB2025; inferred from the human pair; PMID 29287995, 7843232
2. IL12RB2: listed by ConnectomeDB2025; inferred from the human pair; PMID 11086056, 9498755